Phospholipid metabolism in Galbitalea soli

Class: Lipid metabolism. Proteins placed by automatic annotation (unreviewed entries).

Other members. Genes: pgsA (G3T37_00700, A0A7C9PKL8), G3T37_01290 (A0A7C9PL88)
